Ubiquinone biosynthesis in Silicimonas algicola

Class: Cofactor biosynthesis. Proteins placed by automatic annotation (unreviewed entries).

Member: 4-hydroxybenzoate polyprenyltransferase (EC 2.5.1.39). Genes: ubiA (C8D95_104296, A0A316G7I5)
  all-trans-octaprenyl diphosphate + 4-hydroxybenzoate = 4-hydroxy-3-(all-trans-octaprenyl)benzoate + diphosphate [RHEA:27782]
Member: 2-methoxy-6-polyprenyl-1,4-benzoquinol methylase (EC 2.1.1.201); demethylmenaquinone methyltransferase (EC 2.1.1.163). Genes: ubiE (C8D95_104259, A0A316G9A9)
  a 2-methoxy-6-(all-trans-polyprenyl)benzene-1,4-diol + S-adenosyl-L-methionine = a 5-methoxy-2-methyl-3-(all-trans-polyprenyl)benzene-1,4-diol + S-adenosyl-L-homocysteine + H(+) [RHEA:28286]
  a 2-demethylmenaquinol + S-adenosyl-L-methionine = a menaquinol + S-adenosyl-L-homocysteine + H(+) [RHEA:42640]
Member: 3-demethylubiquinol 3-O-methyltransferase (EC 2.1.1.64); 2-polyprenyl-6-hydroxyphenol methylase (EC 2.1.1.222). Genes: ubiG (C8D95_104154, A0A316G776)
  a 3-demethylubiquinol + S-adenosyl-L-methionine = a ubiquinol + S-adenosyl-L-homocysteine + H(+) [RHEA:44380]
  a 3-(all-trans-polyprenyl)benzene-1,2-diol + S-adenosyl-L-methionine = a 2-methoxy-6-(all-trans-polyprenyl)phenol + S-adenosyl-L-homocysteine + H(+) [RHEA:31411]
Other members. Genes: C8D95_11048 (A0A316G4B2), C8D95_104258 (A0A316G8P9), C8D95_103273 (A0A316GAJ4)
